Organism: Boechera stricta
Source: PlantRegMap
Method: promoter motif matches that lie in conserved elements or pass the FunTFBS conservation filter

Targets with a functional binding site (FunTFBS) (14):
Bostr.7867s0927, Bostr.6251s0040, Bostr.19424s0499, Bostr.25219s0453, Bostr.18351s0397, Bostr.26675s0446, Bostr.26833s0544, Bostr.26675s0439, Bostr.8819s0121, Bostr.18473s0226, Bostr.19424s0827, Bostr.3288s0189, Bostr.5325s0134, Bostr.12302s0042

Targets with a motif in a conserved element (27):
Bostr.0556s0333, Bostr.0568s0543, Bostr.10040s0120, Bostr.10273s0333, Bostr.10273s0334, Bostr.12863s0004, Bostr.13129s0492, Bostr.13158s0067, Bostr.13158s0178, Bostr.15697s0367, Bostr.18473s0253, Bostr.19424s0995, Bostr.20129s0003, Bostr.20129s0004, Bostr.20505s0073, Bostr.22252s0010, Bostr.25993s0264, Bostr.26326s0063, Bostr.26833s0167, Bostr.3148s0258, Bostr.3359s0089, Bostr.6864s0008, Bostr.6864s0179, Bostr.7128s0572, Bostr.7128s0620,
Bostr.7867s0623, Bostr.7867s1085

Regulon: Bostr.7867s1585 targets
